Organism: Zhongshania antarctica. Proteins placed by automatic annotation (unreviewed entries).

Member: lipid IVA 3-deoxy-D-manno-octulosonic acid transferase (EC 2.4.99.12). Genes: HNQ57_002064 (A0A840R5K4)
  lipid IVA (E. coli) + CMP-3-deoxy-beta-D-manno-octulosonate = alpha-Kdo-(2->6)-lipid IVA (E. coli) + CMP + H(+) [RHEA:28066]

Pathway: LPS core biosynthesis (bacterial outer membrane biogenesis) in Zhongshania antarctica.
